Pathway: Caprolactam degradation - Emticicia oligotrophica
KEGG pathway eol00930
Organism: Emticicia oligotrophica (Prokaryotes > Bacteria > Bacteroidota > Emticicia)
Projected from a reference pathway through KEGG orthologs, so not all of it need apply to this organism.
Only part of this genome's gene assignments is listed here.
Class: Metabolism > Xenobiotics biodegradation and metabolism

[Reactions]
epsilon-Caprolactone => 6-Hydroxyhexanoic acid. epsilon-Caprolactone + H2O <=> 6-Hydroxyhexanoic acid (R03751, EC 3.1.1.17). Catalysed by gluconolactonase: Emtol_2040, Emtol_3340.
6-Hydroxyhexanoic acid => Adipate semialdehyde. 6-Hydroxyhexanoic acid + NADP+ <=> Adipate semialdehyde + NADPH + H+ (R05231, EC 1.1.1.2). Catalysed by alcohol dehydrogenase (NADP+): Emtol_0723.
5-Carboxy-2-pentenoyl-CoA => (3S)-3-Hydroxyadipyl-CoA. 5-Carboxy-2-pentenoyl-CoA + H2O <=> (3S)-3-Hydroxyadipyl-CoA (R06942, EC 4.2.1.17). Catalysed by enoyl-CoA hydratase: Emtol_2000; 3-hydroxyacyl-CoA dehydrogenase / enoyl-CoA hydratase / 3-hydroxybutyryl-CoA epimerase: Emtol_0742.
(3S)-3-Hydroxyadipyl-CoA => 3-Oxoadipyl-CoA. (3S)-3-Hydroxyadipyl-CoA + NAD+ <=> 3-Oxoadipyl-CoA + NADH + H+ (R06941, EC 1.1.1.35). Catalysed by 3-hydroxyacyl-CoA dehydrogenase / enoyl-CoA hydratase / 3-hydroxybutyryl-CoA epimerase: Emtol_0742.
Cyclohexane => Cyclohexanol. Cyclohexane + Oxygen + NADH + H+ <=> Cyclohexanol + NAD+ + H2O (R06945, EC 1.14.15.3). Catalysed by alkane 1-monooxygenase: Emtol_2027.
